Aflatoxin biosynthesis in Listeria ivanovii (strain ATCC BAA-678 / PAM 55)
Subsystem of Path2Models BMID000000140283, a genome-scale metabolic model of Listeria ivanovii (strain ATCC BAA-678 / PAM 55). It holds 1 reaction and 4 genes.
The model assigns no subsystems; reactions are grouped by the KEGG pathway of their KEGG reaction, so a group may be only a fragment of its pathway. Arrows are two-way because the pipeline did not curate directions.

1. Acetyl-CoA:carbon-dioxide ligase (ADP-forming) (MNXR358_i), EC 6.4.1.2
   H(+) + malonyl-CoA(5-) + ADP + phosphate <-> acetyl-CoA(4-) + ATP + bicarbonate  (intracellular)
   Genes: LIV_1307 or LIV_1308 or LIV_1528 or LIV_1529
   KEGG R00742

Genes: LIV_1307, LIV_1308, LIV_1528, LIV_1529